Pathway: Integrated stress response (ISR) signaling pathway - Borreliella californiensis
KEGG pathway bcaf04156
Organism: Borreliella californiensis (Prokaryotes > Bacteria > Spirochaetota > Borreliella)
Derived from the reference map by orthology, which does not show that the pathway is active here.
Only part of this genome's gene assignments is listed here.
Class: Cellular Processes > Cell growth and death

## Genes
* dnaK (QIA17_03120): molecular chaperone DnaK [K04043]
* groL (QIA17_03800): chaperonin GroEL [K04077; EC 5.6.1.7]
* htpG (QIA17_03315): molecular chaperone HtpG [K04079]
